Organism: Oryza sativa Kitaake
Source: MapMan bin assignment (PLAZA 5.0)

Genes assigned to this bin (4):
OsKitaake01g203600, OsKitaake01g423101, OsKitaake02g155500, OsKitaake08g089600

MapMan bin: Photosynthesis > photophosphorylation > cytochrome b6/f complex > apocytochrome f component PetA
Identifier: 1.1.2.1
Parent bin: Photosynthesis > photophosphorylation > cytochrome b6/f complex
